Regulon: MDP0000133918 targets
Species: Malus domestica
Database: PlantRegMap
Method: promoter scan with the factor's binding motif, no further support

Genes with the motif in their promoter (524):
MDP0000568197, MDP0000728395, MDP0000218391, MDP0000567158, MDP0000203385, MDP0000262998, MDP0000360720, MDP0000913661, MDP0000470357, MDP0000238968, MDP0000207725, MDP0000203518, MDP0000358078, MDP0000259328, MDP0000170238, MDP0000179740, MDP0000872940, MDP0000249644, MDP0000145144, MDP0000342608, MDP0000747394, MDP0000821609, MDP0000359781, MDP0000311558, MDP0000420675,
MDP0000214930, MDP0000311735, MDP0000288948, MDP0000257867, MDP0000264247, MDP0000144235, MDP0000232224, MDP0000883227, MDP0000153395, MDP0000246033, MDP0000559265, MDP0000318872, MDP0000266476, MDP0000595470, MDP0000145104, MDP0000258205, MDP0000281117, MDP0000668966, MDP0000309097, MDP0000290212, MDP0000504125, MDP0000849116, MDP0000299824, MDP0000303914, MDP0000319301,
MDP0000715451, MDP0000639178, MDP0000307013, MDP0000864345, MDP0000340391, MDP0000152900, MDP0000146214, MDP0000219168, MDP0000270800, MDP0000177444, MDP0000181072, MDP0000707314, MDP0000160965, MDP0000289039, MDP0000201902, MDP0000444340, MDP0000271770, MDP0000487357, MDP0000301602, MDP0000147986, MDP0000153077, MDP0000245780, MDP0000166990, MDP0000257330, MDP0000443072,
MDP0000139586, MDP0000128674, MDP0000172953, MDP0000157654, MDP0000945712, MDP0000771587, MDP0000279896, MDP0000228472, MDP0000174619, MDP0000786306, MDP0000338608, MDP0000180963, MDP0000204433, MDP0000392495, MDP0000265006, MDP0000780687, MDP0000253620, MDP0000849143, MDP0000215235, MDP0000243934, MDP0000141593, MDP0000205076, MDP0000395902, MDP0000781712, MDP0000856686,
MDP0000186821, MDP0000205035, MDP0000185737, MDP0000359412, MDP0000175334, MDP0000091523, MDP0000138034, MDP0000316441, MDP0000847249, MDP0000217639, MDP0000169520, MDP0000767743, MDP0000217138, MDP0000323106, MDP0000943190, MDP0000354104, MDP0000297821, MDP0000120150, MDP0000159581, MDP0000794979, MDP0000653824, MDP0000807177, MDP0000258057, MDP0000247529, MDP0000329966,
MDP0000798095, MDP0000178643, MDP0000296110, MDP0000182716, MDP0000313355, MDP0000798978, MDP0000547462, MDP0000296364, MDP0000273328, MDP0000173406, MDP0000230656, MDP0000913739, MDP0000180389, MDP0000144933, MDP0000339632, MDP0000521814, MDP0000339766, MDP0000204529, MDP0000303306, MDP0000129316, MDP0000261286, MDP0000163405, MDP0000839822, MDP0000253499, MDP0000810605,
MDP0000010619, MDP0000312394, MDP0000200733, MDP0000205262, MDP0000318269, MDP0000294082, MDP0000239559, MDP0000246155, MDP0000188685, MDP0000315973, MDP0000309172, MDP0000180317, MDP0000247918, MDP0000332237, MDP0000459824, MDP0000259511, MDP0000691266, MDP0000188877, MDP0000725991, MDP0000146135, MDP0000261067, MDP0000428199, MDP0000264894, MDP0000610013, MDP0000278041,
MDP0000258359, MDP0000200276, MDP0000319153, MDP0000283821, MDP0000125801, MDP0000855950, MDP0000311929, MDP0000374183, MDP0000221466, MDP0000086882, MDP0000176962, MDP0000321484, MDP0000657667, MDP0000273905, MDP0000253070, MDP0000280944, MDP0000145009, MDP0000240142, MDP0000127842, MDP0000247896, MDP0000157183, MDP0000506162, MDP0000239204, MDP0000240298, MDP0000625772,
MDP0000249133, MDP0000152370, MDP0000286956, MDP0000576268, MDP0000174621, MDP0000146573, MDP0000321837, MDP0000204546, MDP0000145953, MDP0000617609, MDP0000316314, MDP0000203115, MDP0000299118, MDP0000133203, MDP0000445067, MDP0000251581, MDP0000290510, MDP0000126472, MDP0000167228, MDP0000248118, MDP0000647568, MDP0000528243, MDP0000630979, MDP0000877516, MDP0000207062,
MDP0000193798, MDP0000260402, MDP0000505483, MDP0000181457, MDP0000124510, MDP0000223546, MDP0000135367, MDP0000120513, MDP0000264062, MDP0000179442, MDP0000451863, MDP0000269061, MDP0000827400, MDP0000342757, MDP0000467988, MDP0000213958, MDP0000283288, MDP0000132534, MDP0000185846, MDP0000251406, MDP0000600787, MDP0000336268, MDP0000353827, MDP0000316179, MDP0000352434,
MDP0000469298, MDP0000260604, MDP0000451107, MDP0000607705, MDP0000246831, MDP0000155284, MDP0000930168, MDP0000124187, MDP0000407572, MDP0000170638, MDP0000293098, MDP0000757954, MDP0000896981, MDP0000215147, MDP0000729533, MDP0000318031, MDP0000207633, MDP0000375032, MDP0000747760, MDP0000195894, MDP0000203783, MDP0000141043, MDP0000738781, MDP0000217912, MDP0000170519,
MDP0000252913, MDP0000202328, MDP0000187013, MDP0000264736, MDP0000275123, MDP0000276441, MDP0000224062, MDP0000616949, MDP0000120898, MDP0000187220, MDP0000204794, MDP0000870035, MDP0000717880, MDP0000177592, MDP0000297896, MDP0000162529, MDP0000287354, MDP0000732220, MDP0000902975, MDP0000241792, MDP0000635659, MDP0000593249, MDP0000358919, MDP0000258605, MDP0000375492,
MDP0000218282, MDP0000123418, MDP0000168964, MDP0000921828, MDP0000613324, MDP0000679625, MDP0000137127, MDP0000931873, MDP0000313200, MDP0000926859, MDP0000420578, MDP0000257271, MDP0000026514, MDP0000263562, MDP0000204084, MDP0000352814, MDP0000862305, MDP0000607920, MDP0000349606, MDP0000847311, MDP0000628428, MDP0000571051, MDP0000214396, MDP0000922388, MDP0000230260,
MDP0000587002, MDP0000625880, MDP0000209148, MDP0000138244, MDP0000315759, MDP0000123499, MDP0000299819, MDP0000177248, MDP0000293915, MDP0000531360, MDP0000240661, MDP0000187455, MDP0000735861, MDP0000200384, MDP0000312070, MDP0000223233, MDP0000606470, MDP0000250876, MDP0000667525, MDP0000121023, MDP0000504079, MDP0000597607, MDP0000205238, MDP0000319522, MDP0000265047,
MDP0000311152, MDP0000292896, MDP0000284713, MDP0000122007, MDP0000232929, MDP0000519814, MDP0000202119, MDP0000149697, MDP0000160247, MDP0000255556, MDP0000315466, MDP0000156706, MDP0000311497, MDP0000623588, MDP0000678615, MDP0000158939, MDP0000242123, MDP0000319170, MDP0000165542, MDP0000152996, MDP0000124051, MDP0000122199, MDP0000172186, MDP0000321430, MDP0000358565,
MDP0000119957, MDP0000270582, MDP0000771945, MDP0000193347, MDP0000278944, MDP0000132805, MDP0000314952, MDP0000182487, MDP0000882091, MDP0000293827, MDP0000376827, MDP0000610922, MDP0000244040, MDP0000400398, MDP0000685724, MDP0000273135, MDP0000142827, MDP0000834303, MDP0000729863, MDP0000309417, MDP0000262628, MDP0000232677, MDP0000210612, MDP0000303161, MDP0000593152,
MDP0000189454, MDP0000154263, MDP0000225027, MDP0000913001, MDP0000747568, MDP0000212992, MDP0000737010, MDP0000682739, MDP0000534892, MDP0000136503, MDP0000147294, MDP0000549162, MDP0000121048, MDP0000654933, MDP0000194901, MDP0000194849, MDP0000824044, MDP0000773592, MDP0000267866, MDP0000287628, MDP0000497083, MDP0000349609, MDP0000205578, MDP0000229939, MDP0000176219,
MDP0000304131, MDP0000206298, MDP0000210167, MDP0000168342, MDP0000906581, MDP0000151935, MDP0000190310, MDP0000598572, MDP0000176312, MDP0000232235, MDP0000206726, MDP0000300400, MDP0000220797, MDP0000627319, MDP0000876439, MDP0000167770, MDP0000406733, MDP0000225069, MDP0000478049, MDP0000692853, MDP0000300230, MDP0000124503, MDP0000229658, MDP0000391509, MDP0000238524,
MDP0000180962, MDP0000267024, MDP0000164159, MDP0000820365, MDP0000509438, MDP0000186794, MDP0000262060, MDP0000771574, MDP0000477540, MDP0000257820, MDP0000922842, MDP0000292565, MDP0000284942, MDP0000126575, MDP0000195397, MDP0000150985, MDP0000310088, MDP0000233477, MDP0000169234, MDP0000191404, MDP0000248766, MDP0000139808, MDP0000821892, MDP0000198243, MDP0000232105,
MDP0000240192, MDP0000686217, MDP0000516358, MDP0000154206, MDP0000642244, MDP0000128950, MDP0000848627, MDP0000284699, MDP0000183927, MDP0000131727, MDP0000286068, MDP0000284919, MDP0000174801, MDP0000370315, MDP0000768683, MDP0000762575, MDP0000219992, MDP0000306441, MDP0000873177, MDP0000130871, MDP0000298240, MDP0000132952, MDP0000230456, MDP0000129590, MDP0000305384,
MDP0000241187, MDP0000379515, MDP0000661395, MDP0000784608, MDP0000171644, MDP0000326734, MDP0000882895, MDP0000217223, MDP0000158933, MDP0000258980, MDP0000206593, MDP0000210518, MDP0000312861, MDP0000275412, MDP0000369123, MDP0000221142, MDP0000178586, MDP0000596128, MDP0000209028, MDP0000285347, MDP0000439897, MDP0000372482, MDP0000266049, MDP0000265868
